# Glycine, serine and threonine metabolism - Bradyrhizobium sp. BTAi1
KEGG pathway bbt00260
Organism: Bradyrhizobium sp. BTAi1 (Prokaryotes > Bacteria > Alphaproteobacteria > Bradyrhizobium)
The steps and any description are KEGG's general ones. This genome's genes are matched to them by orthology.
Class: Metabolism > Amino acid metabolism

Serine is derived from 3-phospho-D-glycerate, an intermediate of glycolysis, and glycine is derived from serine. Threonine is an essential amino acid, which animals cannot synthesize. In bacteria and plants, threonine is derived from aspartate.

## Threonine biosynthesis, aspartate => homoserine => threonine (module M00018, complete in this genome)
1) L-Aspartate => 4-Phospho-L-aspartate. ATP + L-Aspartate <=> ADP + 4-Phospho-L-aspartate (R00480, EC 2.7.2.4). Catalysed by aspartate kinase: lysC (BBta_7602).
2) 4-Phospho-L-aspartate => L-Aspartate 4-semialdehyde. L-Aspartate 4-semialdehyde + Orthophosphate + NADP+ <=> 4-Phospho-L-aspartate + NADPH + H+ (R02291, EC 1.2.1.11). Catalysed by aspartate-semialdehyde dehydrogenase: asd (BBta_0344), asd (BBta_4365).
3) L-Aspartate 4-semialdehyde <=> L-Homoserine. L-Homoserine + NAD+ <=> L-Aspartate 4-semialdehyde + NADH + H+ (R01773, EC 1.1.1.3). Catalysed by homoserine dehydrogenase: hom (BBta_3996). Alternatively: L-Homoserine + NADP+ <=> L-Aspartate 4-semialdehyde + NADPH + H+ (R01775, EC 1.1.1.3). Catalysed by homoserine dehydrogenase: hom.
4) L-Homoserine => O-Phospho-L-homoserine. ATP + L-Homoserine <=> ADP + O-Phospho-L-homoserine (R01771, EC 2.7.1.39). Catalysed by homoserine kinase type II: thrB (BBta_0949).
5) O-Phospho-L-homoserine => L-Threonine. O-Phospho-L-homoserine + H2O <=> L-Threonine + Orthophosphate (R01466, EC 4.2.3.1). Catalysed by threonine synthase: thrC (BBta_0839), BBta_4458.

## Serine biosynthesis, glycerate-3P => serine (module M00020, complete in this genome)
1) 3-Phospho-D-glycerate <=> 3-Phosphonooxypyruvate. 3-Phospho-D-glycerate + NAD+ <=> 3-Phosphonooxypyruvate + NADH + H+ (R01513, EC 1.1.1.95). Catalysed by D-3-phosphoglycerate dehydrogenase / 2-oxoglutarate reductase: serA (BBta_1826), serA (BBta_2073), BBta_2880, BBta_3129, BBta_3231, BBta_4121.
2) 3-Phosphonooxypyruvate <=> O-Phospho-L-serine. O-Phospho-L-serine + 2-Oxoglutarate <=> 3-Phosphonooxypyruvate + L-Glutamate (R04173, EC 2.6.1.52). Catalysed by phosphoserine aminotransferase: serC (BBta_1825).
3) O-Phospho-L-serine => L-Serine. O-Phospho-L-serine + H2O <=> L-Serine + Orthophosphate (R00582, EC 3.1.3.3). Catalysed by phosphoserine phosphatase: serB (BBta_6089).

## Glycine cleavage system (module M00621, complete in this genome)
1) Glycine + Lipoylprotein <=> [Protein]-S8-aminomethyldihydrolipoyllysine + CO2 (R03425, EC 1.4.4.2). Catalysed by glycine cleavage system P protein (glycine dehydrogenase): gcvP (BBta_5451).
2) [Protein]-S8-aminomethyldihydrolipoyllysine + Tetrahydrofolate <=> Dihydrolipoylprotein + 5,10-Methylenetetrahydrofolate + Ammonia (R04125, EC 2.1.2.10). Catalysed by glycine cleavage system T protein (aminomethyltransferase): gcvT (BBta_5449).
3) Dihydrolipoylprotein => Lipoylprotein. Dihydrolipoylprotein + NAD+ <=> Lipoylprotein + NADH + H+ (R03815, EC 1.8.1.4). Catalysed by dihydrolipoyl dehydrogenase: lpd (BBta_0398), lpD (BBta_4459).
4) From the substrate of step 2: Glycine + Tetrahydrofolate => Ammonia + 5,10-Methylenetetrahydrofolate. Glycine + Tetrahydrofolate + NAD+ <=> 5,10-Methylenetetrahydrofolate + Ammonia + CO2 + NADH + H+ (R01221, EC 1.4.1.27). Catalysed by glycine cleavage system P protein (glycine dehydrogenase): gcvP; dihydrolipoyl dehydrogenase: lpd, lpD; glycine cleavage system T protein (aminomethyltransferase): gcvT; glycine cleavage system H protein: gcvH (BBta_5450).

## Betaine degradation, bacteria, betaine => pyruvate (module M00975, partly present)
1) Betaine => N,N-Dimethylglycine. Reaction R13016. No gene is listed for this step.
2) N,N-Dimethylglycine => Sarcosine. Reaction R01564 or R01565 or R13028. No gene is listed for this step.
3) Sarcosine => Glycine. Sarcosine + H2O + Oxygen <=> Glycine + Formaldehyde + Hydrogen peroxide (R00610, EC 1.5.3.1). Catalysed by sarcosine oxidase: BBta_2484.
4) Glycine <=> L-Serine. 5,10-Methylenetetrahydrofolate + Glycine + H2O <=> Tetrahydrofolate + L-Serine (R00945, EC 2.1.2.1). Catalysed by glycine hydroxymethyltransferase: glyA (BBta_4649).
5) L-Serine => Pyruvate. L-Serine <=> Pyruvate + Ammonia (R00220, EC 4.3.1.17, 4.3.1.19). Catalysed by threonine dehydratase: BBta_3984, BBta_5562, BBta_6086; L-serine/L-threonine ammonia-lyase: BBta_7663.

## Further reactions
L-Serine + L-Homocysteine => L-Cystathionine. L-Serine + L-Homocysteine <=> L-Cystathionine + H2O (R01290, EC 4.2.1.22). Catalysed by cystathionine beta-synthase: BBta_0633.
L-Threonine <=> Glycine. L-Threonine <=> Glycine + Acetaldehyde (R00751, EC 4.1.2.48). Catalysed by threonine aldolase: BBta_5390.
Glycine <=> L-2-Amino-3-oxobutanoic acid. Acetyl-CoA + Glycine <=> CoA + L-2-Amino-3-oxobutanoic acid (R00371, EC 2.3.1.29). Catalysed by glycine C-acetyltransferase: BBta_1580.
Aminoacetone => Methylglyoxal. Aminoacetone + H2O + Oxygen <=> Methylglyoxal + Ammonia + Hydrogen peroxide (R02529, EC 1.4.3.21, 1.4.3.4). Catalysed by monoamine oxidase: BBta_0261, BBta_2164; primary-amine oxidase: BBta_1115.
Glycine <=> Glyoxylate. Glycine + 2-Oxoglutarate <=> Glyoxylate + L-Glutamate (R00372, EC 2.6.1.44). Catalysed by alanine-glyoxylate transaminase / serine-glyoxylate transaminase / serine-pyruvate transaminase: BBta_0544, BBta_5728, BBta_5729.
Glycine => 5-Aminolevulinate. Succinyl-CoA + Glycine <=> 5-Aminolevulinate + CoA + CO2 (R00830, EC 2.3.1.37). Catalysed by 5-aminolevulinate synthase: hemA (BBta_0861), hemA (BBta_4023), hemA (BBta_6405).
Glycine <=> L-Allothreonine. L-Allothreonine <=> Glycine + Acetaldehyde (R06171, EC 4.1.2.48). Catalysed by threonine aldolase: BBta_5390.
L-Threonine => 2-Oxobutanoate. L-Threonine <=> 2-Oxobutanoate + Ammonia (R00996, EC 4.3.1.19). Catalysed by threonine dehydratase: BBta_3984, BBta_5562, BBta_6086; L-serine/L-threonine ammonia-lyase: BBta_7663.
L-Serine <=> Hydroxypyruvate. L-Serine + Pyruvate <=> Hydroxypyruvate + L-Alanine (R00585, EC 2.6.1.51). Catalysed by alanine-glyoxylate transaminase / serine-glyoxylate transaminase / serine-pyruvate transaminase: BBta_0544, BBta_5728, BBta_5729.
L-Serine <=> Glycine. L-Serine + Glyoxylate <=> Hydroxypyruvate + Glycine (R00588, EC 2.6.1.45). Catalysed by alanine-glyoxylate transaminase / serine-glyoxylate transaminase / serine-pyruvate transaminase: BBta_0544, BBta_5728, BBta_5729.
L-Serine => L-Cysteine. L-Serine + Hydrogen sulfide <=> L-Cysteine + H2O (R00891, EC 4.2.1.22). Catalysed by cystathionine beta-synthase: BBta_0633.
L-Serine => Phosphatidylserine. CDP-diacylglycerol + L-Serine <=> CMP + Phosphatidylserine (R01800, EC 2.7.8.8). Catalysed by CDP-diacylglycerol---serine O-phosphatidyltransferase: pssA (BBta_3506).
L-Serine => L-Tryptophan. L-Serine + Indoleglycerol phosphate <=> L-Tryptophan + D-Glyceraldehyde 3-phosphate + H2O (R02722, EC 4.2.1.20). Catalysed by tryptophan synthase alpha chain: trpA (BBta_0096); tryptophan synthase beta chain: trpB (BBta_0097).
D-Glycerate <=> Hydroxypyruvate. D-Glycerate + NAD+ <=> Hydroxypyruvate + NADH + H+ (R01388, EC 1.1.1.81). Catalysed by glyoxylate/hydroxypyruvate reductase: BBta_1916, BBta_4284, BBta_6900.
D-Glycerate <=> Hydroxypyruvate. D-Glycerate + NADP+ <=> Hydroxypyruvate + NADPH + H+ (R01392, EC 1.1.1.79, 1.1.1.81). Catalysed by glyoxylate/hydroxypyruvate reductase: BBta_1916, BBta_4284, BBta_6900.
D-Glycerate => 2-Phospho-D-glycerate. D-Glycerate + ATP <=> 2-Phospho-D-glycerate + ADP (R08572, EC 2.7.1.165). Catalysed by glycerate 2-kinase: BBta_7083.
2-Phospho-D-glycerate <=> 3-Phospho-D-glycerate (R01518, EC 5.4.2.11, 5.4.2.12). Catalysed by 2,3-bisphosphoglycerate-dependent phosphoglycerate mutase: gpmA (BBta_0198); 2,3-bisphosphoglycerate-independent phosphoglycerate mutase: BBta_1586.

## Compounds on the reference map, across all species
CO2; Ammonia; Pyruvate; Glycine; Glyoxylate; L-Aspartate; L-Serine; L-Tryptophan; L-Cysteine; Tetrahydrofolate; 2-Oxobutanoate; Choline; 5,10-Methylenetetrahydrofolate; Hydroxypyruvate; L-Threonine; 3-Phospho-D-glycerate; Sarcosine; D-Glycerate; L-Homoserine; Creatine; 5-Aminolevulinate; L-Aspartate 4-semialdehyde; Methylglyoxal; Betaine aldehyde; Guanidinoacetate; 2-Phospho-D-glycerate; Betaine; D-Serine; 1,3-Diaminopropane; O-Phospho-L-serine; N,N-Dimethylglycine; O-Phospho-L-homoserine; [Protein]-S8-aminomethyldihydrolipoyllysine; Aminoacetone; Lipoylprotein; L-Cystathionine; Phosphatidylserine; Dihydrolipoylprotein; 4-Phospho-L-aspartate; (R)-1-Aminopropan-2-ol; 3-Phosphonooxypyruvate; L-2,4-Diaminobutanoate; L-2-Amino-3-oxobutanoic acid; L-Allothreonine; Ectoine; N(gamma)-Acetyldiaminobutyrate; 5-Hydroxyectoine; N(alpha)-Acetyl-L-2,4-diaminobutyrate

## Modules complete in this genome
Serine biosynthesis, glycerate-3P => serine (M00020)
Threonine biosynthesis, aspartate => homoserine => threonine (M00018)
Glycine cleavage system (M00621)

## Related pathways
Glycolysis / Gluconeogenesis; Citrate cycle (TCA cycle); Purine metabolism; Alanine, aspartate and glutamate metabolism; Cysteine and methionine metabolism; Valine, leucine and isoleucine biosynthesis; Lysine biosynthesis; Arginine and proline metabolism; Cyanoamino acid metabolism; D-Amino acid metabolism; Glycerophospholipid metabolism; Pyruvate metabolism; Glyoxylate and dicarboxylate metabolism; Propanoate metabolism; Methane metabolism; Porphyrin metabolism; Sulfur metabolism
